MapMan bin: Redox homeostasis > enzymatic reactive oxygen species scavengers > catalase
Species: Cyanidioschyzon merolae
Database: MapMan bin assignment (Mercator4 X4, Ensembl Plants 39)
Identifier: 10.2.1
Parent bin: Redox homeostasis > enzymatic reactive oxygen species scavengers

Genes assigned to this bin (1):
- CYME_CMI050C (catalase)
